Heme O biosynthesis in Pedobacter cryoconitis

Class: Porphyrin-containing compound metabolism. Proteins placed by automatic annotation (unreviewed entries).

Sub-pathway: heme O from protoheme
Step 1 of 1: heme o synthase (EC 2.5.1.141). Genes: ctaB (AY601_3831, A0A127VHK8)
  heme b + (2E,6E)-farnesyl diphosphate + H2O = Fe(II)-heme o + diphosphate [RHEA:28070]
